One subsystem of EMBL GEMs Persephonella marina EX H1, a genome-scale metabolic model of Persephonella marina EX H1: 3 reactions and 5 genes.
The model file names no subsystems; reactions are grouped by the subsystem or pathway that their identifiers have in BiGG, VMH, KEGG or MetaCyc, so a group may be only a fragment of its pathway.

1. 2-oxoglutarate synthase (rev), EC 1.2.7.3
   2-Oxoglutarate + CoA + H+ + Oxidized ferredoxin → CO2 + Succinyl-CoA + Reduced ferredoxin  (cytosol)
   Genes: WP_012675448.1 and WP_012676275.1

2. Pyruvate carboxylase, EC 6.4.1.1
   ATP + Bicarbonate + Pyruvate → ADP + H+ + Oxaloacetate + Phosphate  (cytosol)
   Genes: WP_012675766.1 or (WP_012675766.1 and WP_012676096.1)

3. Pyruvate dehydrogenase (dihydrolipoamide dehydrogenase) reversible, EC 1.8.1.4
   NAD+ + Dihydrolipoamide → H+ + NADH + Lipoamide  (cytosol)
   Genes: WP_012676035.1

Subsystem: TCA cycle